cholesterol biosynthesis (algae, late side-chain reductase) in Ectocarpus fasciculatus
Subsystem of 16bestgem Ectocarpus fasciculatus MALE, a genome-scale metabolic model of Ectocarpus fasciculatus. It holds 5 reactions and 10 genes.

1. cycloeucalenol lyase (cyclopropane-decyclizing)
   31-norcycloartenol => 4α,14α-dimethyl-5α-cholesta-8,24-dien-3β-ol  (cytosol)
   Genes: E_fasciculatus_M_contig116_1790_1

2. sterol,NADPH:oxygen oxidoreductase (14-methyl cleaving)
   3 dioxygen + 3 a reduced [NADPH-hemoprotein reductase] + 4α,14α-dimethyl-5α-cholesta-8,24-dien-3β-ol => 4 H2O + 3 an oxidized [NADPH-hemoprotein reductase] + H+ + 4α-methyl-5α-cholesta-8,14,24-trien-3β-ol + formate  (cytosol)
   Genes: (E_fasciculatus_M_contig296_9738_1) or (E_fasciculatus_M_contig111_1548_1 and E_fasciculatus_M_contig678_16303_1)

3. sterol,NADPH:oxygen oxidoreductase (14-methyl cleaving)
   4α-methyl-5α-cholesta-8,14,24-trien-3β-ol + NADPH + H+ => 4α-methyl-zymosterol + NADP+  (cytosol)
   Genes: (E_fasciculatus_M_contig152_4106_1) or (E_fasciculatus_M_contig16_4448_1)

4. RXN-11887
   5α-cholesta-7,24-dien-3β-ol + 2 a ferrocytochrome b5 + dioxygen + 2 H+ => 2 H2O + 7-dehydrodesmosterol + 2 a ferricytochrome b5  (cytosol)
   Genes: (E_fasciculatus_M_contig413_12785_1) or (E_fasciculatus_M_contig16_4405_1)

5. RXN66-27
   7-dehydrodesmosterol + NADPH + H+ => desmosterol + NADP+  (cytosol)
   Genes: (E_fasciculatus_M_contig83_17975_1) or (E_fasciculatus_M_contig149_3789_1)